AMP biosynthesis via de novo pathway in Cyphellophora attinorum

Class: Purine metabolism. Proteins placed by automatic annotation (unreviewed entries).

Sub-pathway: AMP from IMP
Step 1 of 2: adenylosuccinate synthase (EC 6.3.4.4). Genes: AB675_7872 (A0A0N0NN03)
  IMP + L-aspartate + GTP = N(6)-(1,2-dicarboxyethyl)-AMP + GDP + phosphate + 2 H(+) [RHEA:15753]
